UDP-alpha-D-xylose biosynthesis in Caenimonas koreensis DSM 17982

Class: Nucleotide-sugar biosynthesis. Proteins placed by automatic annotation (unreviewed entries).

Other members. Genes: GHT07_06015 (A0A844B0K7)
